Histidine metabolism - Galeopterus variegatus (Sunda flying lemur)
KEGG pathway gvr00340
Organism: Galeopterus variegatus (Sunda flying lemur) (Eukaryotes > Animals > Mammals > Dermoptera)
Derived from the reference map by orthology, which does not show that the pathway is active here.
Class: Metabolism > Amino acid metabolism

## Histidine degradation, histidine => N-formiminoglutamate => glutamate (module M00045, complete in this genome)
1) L-Histidine => Urocanate. L-Histidine <=> Urocanate + Ammonia (R01168, EC 4.3.1.3). Catalysed by histidine ammonia-lyase: HAL (103587569).
2) Urocanate => 4-Imidazolone-5-propanoate. 4-Imidazolone-5-propanoate <=> Urocanate + H2O (R02914, EC 4.2.1.49). Catalysed by urocanate hydratase: UROC1 (103596203).
3) 4-Imidazolone-5-propanoate => N-Formimino-L-glutamate. 4-Imidazolone-5-propanoate + H2O <=> N-Formimino-L-glutamate (R02288, EC 3.5.2.7). Catalysed by imidazolonepropionase: AMDHD1 (103587568).
4) N-Formimino-L-glutamate => N-Formyl-L-glutamate. Reaction R02286. No gene is listed for this step.
5) N-Formyl-L-glutamate => L-Glutamate. Reaction R00525. No gene is listed for this step.
Alternative to steps 4-5: N-Formimino-L-glutamate <=> L-Glutamate. 5-Formiminotetrahydrofolate + L-Glutamate <=> Tetrahydrofolate + N-Formimino-L-glutamate (R02287, EC 2.1.2.5). Catalysed by glutamate formiminotransferase / formiminotetrahydrofolate cyclodeaminase: FTCD (103594733).

## Further reactions
N(pi)-Methyl-L-histidine => beta-Alanyl-N(pi)-methyl-L-histidine. ATP + N(pi)-Methyl-L-histidine + beta-Alanine <=> ADP + Orthophosphate + beta-Alanyl-N(pi)-methyl-L-histidine (R03286, EC 6.3.2.11). Catalysed by carnosine synthase: CARNS1 (103589997).
beta-Alanyl-N(pi)-methyl-L-histidine => N(pi)-Methyl-L-histidine. beta-Alanyl-N(pi)-methyl-L-histidine + H2O <=> beta-Alanine + N(pi)-Methyl-L-histidine (R03288, EC 3.4.13.20). Catalysed by beta-Ala-His dipeptidase: CNDP1 (103601403).
Imidazole-4-acetaldehyde => Imidazole-4-acetate. Imidazole-4-acetaldehyde + NAD+ + H2O <=> Imidazole-4-acetate + NADH + H+ (R04065, EC 1.2.1.3). Catalysed by aldehyde dehydrogenase (NAD+): ALDH2 (103590471), ALDH16A1 (103592619), ALDH1B1 (103600124); aldehyde dehydrogenase family 9 member A1: ALDH9A1 (103595312); aldehyde dehydrogenase family 7 member A1: ALDH7A1 (103610101).
N-Formyl-L-aspartate => L-Aspartate. N-Formyl-L-aspartate + H2O <=> Formate + L-Aspartate (R00526, EC 3.5.1.15). Catalysed by aspartoacylase: ASPA (103587410).
L-Histidine => Carnosine. ATP + L-Histidine + beta-Alanine <=> ADP + Orthophosphate + Carnosine (R01164, EC 6.3.2.11). Catalysed by carnosine synthase: CARNS1.
Carnosine => L-Histidine. Carnosine + H2O <=> beta-Alanine + L-Histidine (R01166, EC 3.4.13.18, 3.4.13.20). Catalysed by beta-Ala-His dipeptidase: CNDP1; cytosolic nonspecific dipeptidase: CNDP2 (103601401).
L-Histidine => Histamine. L-Histidine <=> Histamine + CO2 (R01167, EC 4.1.1.22). Catalysed by histidine decarboxylase: HDC (103585823).
Histamine => Imidazole-4-acetaldehyde. Histamine + Oxygen + H2O <=> Imidazole-4-acetaldehyde + Ammonia + Hydrogen peroxide (R02150, EC 1.4.3.22). Catalysed by diamine oxidase: AOC1 (103585108).
Histamine => N-Methylhistamine. S-Adenosyl-L-methionine + Histamine <=> S-Adenosyl-L-homocysteine + N-Methylhistamine (R02155, EC 2.1.1.8). Catalysed by histamine N-methyltransferase: HNMT (103608726).
N-Methylhistamine => Methylimidazole acetaldehyde. N-Methylhistamine + H2O + Oxygen <=> Methylimidazole acetaldehyde + Ammonia + Hydrogen peroxide (R04674, EC 1.4.3.22, 1.4.3.4). Catalysed by monoamine oxidase: MAOA (103601322), 103601323; diamine oxidase: AOC1.
Methylimidazole acetaldehyde => Methylimidazoleacetic acid. Methylimidazole acetaldehyde + NAD+ + H2O <=> Methylimidazoleacetic acid + NADH + H+ (R04996, EC 1.2.1.5). Catalysed by aldehyde dehydrogenase (NAD(P)+): ALDH3B1 (103597993), 103598000.
Carnosine => beta-Alanyl-N(pi)-methyl-L-histidine. S-Adenosyl-L-methionine + Carnosine <=> S-Adenosyl-L-homocysteine + beta-Alanyl-N(pi)-methyl-L-histidine (R02144, EC 2.1.1.22). Catalysed by carnosine N-methyltransferase: CARNMT1 (103595934).

## Modules complete in this genome
Histidine degradation, histidine => N-formiminoglutamate => glutamate (M00045)
